L-histidine degradation into L-glutamate in Rathayibacter tanaceti

Class: Amino-acid degradation. Proteins placed by automatic annotation (unreviewed entries).

Sub-pathway: N-formimidoyl-L-glutamate from L-histidine
Step 2 of 3: urocanate hydratase (EC 4.2.1.49). Genes: hutU (ACH61_01280, A0A166I3L1)
  4-imidazolone-5-propanoate = trans-urocanate + H2O [RHEA:13101]
Step 3 of 3: imidazolonepropionase (EC 3.5.2.7). Genes: hutI (ACH61_01287, A0A166I3Q3)
  4-imidazolone-5-propanoate + H2O = N-formimidoyl-L-glutamate [RHEA:23660]
